Methane metabolism - Magnetospirillum gryphiswaldense MSR-1
KEGG pathway mgry00680
Organism: Magnetospirillum gryphiswaldense MSR-1 (Prokaryotes > Bacteria > Alphaproteobacteria > Magnetospirillum)
Derived from the reference map by orthology, which does not show that the pathway is active here.
Class: Metabolism > Energy metabolism

Methane is metabolized principally by methanotrophs and methanogens in the global carbon cycle. Methanotrophs consume methane as the only source of carbon, while methanogens produce methane as a metabolic byproduct. Methylotrophs, which are microorganisms that can obtain energy for growth by oxidizing one-carbon compounds, such as methanol and methane, are situated between methanotrophs and methanogens. Methanogens can obtain energy for growth by converting a limited number of substrates to methane under anaerobic conditions. Three types of methanogenic pathways are known: CO2 to methane, methanol to methane, and acetate to methane. Methanogens use 2-mercaptoethanesulfonate (CoM; coenzyme M) as the terminal methyl carrier in methanogenesis and have four enzymes for CoM biosynthesis. Coenzyme B-Coenzyme M heterodisulfide reductase (Hdr), requiring for the final reaction steps of methanogenic pathway, is divided into two types: cytoplasmic HdrABC in most methanogens and membrane-bound HdrED in Methanosarcina species. In methanotrophs and methyltrophs methane is oxidized to form formaldehyde, which is at the diverging point for further oxidation to CO2 for energy source and assimilation for biosynthesis. There are three pathways that convert formaldehyde to C2 or C3 compounds: serine pathway, ribulose monophosphate pathway, and xylulose monophosphate pathway. The first two pathways are found in prokaryotes and the third is found in yeast. As a special case of methylotrophs, various amines can be used as carbon sources in trimethylamine metabolism.

## Serine biosynthesis, glycerate-3P => serine (module M00020, complete in this genome)
1. 3-Phospho-D-glycerate => 3-Phosphonooxypyruvate. 3-Phospho-D-glycerate + NAD+ <=> 3-Phosphonooxypyruvate + NADH + H+ (R01513, EC 1.1.1.95). Catalysed by D-3-phosphoglycerate dehydrogenase / 2-oxoglutarate reductase: serA (MSR1_06200).
2. 3-Phosphonooxypyruvate => O-Phospho-L-serine. O-Phospho-L-serine + 2-Oxoglutarate <=> 3-Phosphonooxypyruvate + L-Glutamate (R04173, EC 2.6.1.52). Catalysed by phosphoserine aminotransferase: serC (MSR1_06190).
3. O-Phospho-L-serine => L-Serine. O-Phospho-L-serine + H2O <=> L-Serine + Orthophosphate (R00582, EC 3.1.3.3). Catalysed by phosphoserine phosphatase: serB (MSR1_17690).

## Formaldehyde assimilation, serine pathway (module M00346, partly present)
1. Glycine => L-Serine. 5,10-Methylenetetrahydrofolate + Glycine + H2O <=> Tetrahydrofolate + L-Serine (R00945, EC 2.1.2.1). Catalysed by glycine hydroxymethyltransferase: glyA1 (MSR1_10860).
2. L-Serine => Hydroxypyruvate. L-Serine + Glyoxylate <=> Hydroxypyruvate + Glycine (R00588, EC 2.6.1.45). Catalysed by alanine-glyoxylate transaminase / serine-glyoxylate transaminase / serine-pyruvate transaminase: pucG (MSR1_19720).
3. Hydroxypyruvate => D-Glycerate. Reaction R01388. No gene is listed for this step.
4. D-Glycerate => 2-Phospho-D-glycerate. D-Glycerate + ATP <=> 2-Phospho-D-glycerate + ADP (R08572, EC 2.7.1.165). Catalysed by glycerate 2-kinase: ttuD (MSR1_16470).
5. 2-Phospho-D-glycerate <=> Phosphoenolpyruvate. 2-Phospho-D-glycerate <=> Phosphoenolpyruvate + H2O (R00658, EC 4.2.1.11). Catalysed by enolase 1/2/3: eno (MSR1_12970).
6. Phosphoenolpyruvate => Oxaloacetate. Orthophosphate + Oxaloacetate <=> H2O + Phosphoenolpyruvate + CO2 (R00345, EC 4.1.1.31). Catalysed by phosphoenolpyruvate carboxylase: ppc (MSR1_20500).
7. Oxaloacetate => (S)-Malate. (S)-Malate + NAD+ <=> Oxaloacetate + NADH + H+ (R00342, EC 1.1.1.37). Catalysed by malate dehydrogenase: mdh (MSR1_27390).
8. (S)-Malate => L-Malyl-CoA. Reaction R01256. No gene is listed for this step.
9. L-Malyl-CoA => Glyoxylate. L-Malyl-CoA <=> Acetyl-CoA + Glyoxylate (R00473, EC 4.1.3.24). Catalysed by malyl-CoA/(S)-citramalyl-CoA lyase: mcl1 (MSR1_29830).
10. Glyoxylate => Glycine. Reaction R00588 (pucG), as in step 2 of module M00346.

## Formaldehyde assimilation, xylulose monophosphate pathway (module M00344, partly present)
1. Formaldehyde => Glycerone. Reaction R01440. No gene is listed for this step.
2. Glycerone => Glycerone phosphate. Reaction R01011. No gene is listed for this step.
3. Glycerone phosphate <=> D-Fructose 1,6-bisphosphate. D-Fructose 1,6-bisphosphate <=> Glycerone phosphate + D-Glyceraldehyde 3-phosphate (R01068, EC 4.1.2.13). Catalysed by fructose-bisphosphate aldolase, class II: fda (MSR1_38710).
4. D-Fructose 1,6-bisphosphate => D-Fructose 6-phosphate. D-Fructose 1,6-bisphosphate + H2O <=> D-Fructose 6-phosphate + Orthophosphate (R00762, EC 3.1.3.11). Catalysed by fructose-1,6-bisphosphatase II: glpX_2 (MSR1_38740); fructose-1,6-bisphosphatase I: fbp (MSR1_12030); fructose-1,6-bisphosphatase II / sedoheptulose-1,7-bisphosphatase: glpX_1 (MSR1_23660).

## Further reactions
Acetate <=> Acetyl phosphate. ATP + Acetate <=> ADP + Acetyl phosphate (R00315, EC 2.7.2.1). Catalysed by acetate kinase: ackA (MSR1_12430).
Acetyl phosphate <=> Acetyl-CoA. Acetyl-CoA + Orthophosphate <=> CoA + Acetyl phosphate (R00230, EC 2.3.1.8). Catalysed by phosphate acetyltransferase: pta (MSR1_12440).
Acetate <=> Acetyl-CoA. ATP + Acetate + CoA <=> AMP + Diphosphate + Acetyl-CoA (R00235, EC 6.2.1.1). Catalysed by acetyl-CoA synthetase: acsA_1 (MSR1_04650), acsA_4 (MSR1_24870), acsA_5 (MSR1_35620), acsA_3 (MSR1_15070).
(2R)-3-Sulfolactate => 3-Sulfopyruvate. (2R)-3-Sulfolactate + NAD+ <=> 3-Sulfopyruvate + NADH + H+ (R07136, EC 1.1.1.37). Catalysed by malate dehydrogenase: mdh.
D-Fructose 6-phosphate => D-Fructose 1,6-bisphosphate. ATP + D-Fructose 6-phosphate <=> ADP + D-Fructose 1,6-bisphosphate (R00756, EC 2.7.1.11). Catalysed by ATP-dependent phosphofructokinase / diphosphate-dependent phosphofructokinase: pfp (MSR1_01340), pfkA1 (MSR1_07750).
L-Serine => 5,10-Methylenetetrahydromethanopterin. L-Serine + 5,6,7,8-Tetrahydromethanopterin <=> 5,10-Methylenetetrahydromethanopterin + Glycine + H2O (R09099, EC 2.1.2.1). Catalysed by glycine hydroxymethyltransferase: glyA1.
2-Phospho-D-glycerate <=> 3-Phospho-D-glycerate (R01518, EC 5.4.2.12). Catalysed by 2,3-bisphosphoglycerate-independent phosphoglycerate mutase: gpmI (MSR1_34920).
Formate => CO2. Formate + NAD+ <=> H+ + CO2 + NADH (R00519, EC 1.17.1.9). Catalysed by formate dehydrogenase major subunit: MSR1_05600; formate dehydrogenase iron-sulfur subunit: hndC (MSR1_05590); formate dehydrogenase subunit gamma: hndA (MSR1_05580).
Acetyl-CoA => Pyruvate. 2 Reduced ferredoxin + Acetyl-CoA + CO2 + 2 H+ <=> 2 Oxidized ferredoxin + Pyruvate + CoA (R01196, EC 1.2.7.1). Catalysed by pyruvate ferredoxin oxidoreductase alpha subunit: porA (MSR1_11920); pyruvate ferredoxin oxidoreductase beta subunit: porB (MSR1_11930); pyruvate ferredoxin oxidoreductase gamma subunit: porC (MSR1_11910).

## Other genes on the map
torC (MSR1_28770): Cytochrome c-type protein TorC [K03532]

## Modules complete in this genome
Serine biosynthesis, glycerate-3P => serine (M00020)
